Organism: Polioptila caerulea. Proteins placed by automatic annotation (unreviewed entries).

Member: gamma-glutamyltransferase (EC 2.3.2.2); glutathione gamma-glutamate hydrolase (EC 3.4.19.13). Genes: Ggt1 (POLCAE_R05044, A0A7K5EI15)
  an N-terminal (5-L-glutamyl)-[peptide] + an alpha-amino acid = 5-L-glutamyl amino acid + an N-terminal L-alpha-aminoacyl-[peptide] [RHEA:23904]
  glutathione + H2O = L-cysteinylglycine + L-glutamate [RHEA:28807]
  an S-substituted glutathione + H2O = an S-substituted L-cysteinylglycine + L-glutamate [RHEA:59468]

Pathway: glutathione metabolism (sulfur metabolism) in Polioptila caerulea.
